Phytohormone action > gibberellin > biosynthesis > ent-kaurene oxidase
Pisum sativum, MapMan bin assignment (PLAZA 5.0)

Identifier: 11.6.1.3
Parent bin: Phytohormone action > gibberellin > biosynthesis

Genes assigned to this bin (5):
- Psat6g051040
- Psat6g051000
- Psat7g264920
- Psat6g050880
- Psat1g164440
